Arginine and proline metabolism - Veillonella rogosae
KEGG pathway vrg00330
Organism: Veillonella rogosae (Prokaryotes > Bacteria > other Bacillota > Veillonella)
The steps and any description are KEGG's general ones. This genome's genes are matched to them by orthology.
Class: Metabolism > Amino acid metabolism

Proline biosynthesis, glutamate => proline (module M00015, complete in this genome):
1) L-Glutamate => L-Glutamyl 5-phosphate. ATP + L-Glutamate <=> ADP + L-Glutamyl 5-phosphate (R00239, EC 2.7.2.11). Catalysed by glutamate 5-kinase: proB (OKW85_05425).
2) L-Glutamyl 5-phosphate => L-Glutamate 5-semialdehyde. L-Glutamate 5-semialdehyde + Orthophosphate + NADP+ <=> L-Glutamyl 5-phosphate + NADPH + H+ (R03313, EC 1.2.1.41). Catalysed by glutamate-5-semialdehyde dehydrogenase: OKW85_05420.
3) L-Glutamate 5-semialdehyde <=> (S)-1-Pyrroline-5-carboxylate. L-Glutamate 5-semialdehyde <=> (S)-1-Pyrroline-5-carboxylate + H2O (R03314). Non-enzymatic.
4) (S)-1-Pyrroline-5-carboxylate <=> L-Proline. L-Proline + NADP+ <=> (S)-1-Pyrroline-5-carboxylate + NADPH + H+ (R01251, EC 1.5.1.2). Catalysed by pyrroline-5-carboxylate reductase: proC (OKW85_07425).

Polyamine biosynthesis, arginine => agmatine => putrescine => spermidine (module M00133, partly present):
1) L-Arginine => Agmatine. L-Arginine <=> Agmatine + CO2 (R00566, EC 4.1.1.19). Catalysed by arginine decarboxylase: OKW85_06430.
2) Agmatine => Putrescine. Reaction R01157. No gene is listed for this step.
3) New starting compound: S-Adenosyl-L-methionine => S-Adenosylmethioninamine. S-Adenosyl-L-methionine + H+ <=> S-Adenosylmethioninamine + CO2 (R00178, EC 4.1.1.50). Catalysed by S-adenosylmethionine decarboxylase: speD (OKW85_02305).
4) S-Adenosylmethioninamine + Putrescine => Spermidine. S-Adenosylmethioninamine + Putrescine <=> 5'-Methylthioadenosine + Spermidine (R01920, EC 2.5.1.16). Catalysed by spermidine synthase: speE (OKW85_07170).

Further reactions:
* N4-Acetylaminobutanal => 4-Acetamidobutanoate. N4-Acetylaminobutanal + NAD+ + H2O <=> 4-Acetamidobutanoate + NADH + H+ (R05050, EC 1.2.1.3). Catalysed by aldehyde dehydrogenase (NAD+): OKW85_07240.
* (S)-1-Pyrroline-5-carboxylate <=> L-Proline. L-Proline + NAD+ <=> (S)-1-Pyrroline-5-carboxylate + NADH + H+ (R01248, EC 1.5.1.2). Catalysed by pyrroline-5-carboxylate reductase: proC.
* L-Ornithine => Putrescine. L-Ornithine <=> Putrescine + CO2 (R00670, EC 4.1.1.17). Catalysed by ornithine decarboxylase: speC (OKW85_06935).
* 4-Aminobutyraldehyde => 4-Aminobutanoate. 4-Aminobutyraldehyde + NADP+ + H2O <=> 4-Aminobutanoate + NADPH + H+ (R01986, EC 1.2.1.3). Catalysed by aldehyde dehydrogenase (NAD+): OKW85_07240.
* 4-Aminobutyraldehyde => 4-Aminobutanoate. 4-Aminobutyraldehyde + NAD+ + H2O <=> 4-Aminobutanoate + NADH + H+ (R02549, EC 1.2.1.3). Catalysed by aldehyde dehydrogenase (NAD+): OKW85_07240.
* L-1-Pyrroline-3-hydroxy-5-carboxylate => Hydroxyproline. Hydroxyproline + NAD+ <=> L-1-Pyrroline-3-hydroxy-5-carboxylate + NADH + H+ (R03291, EC 1.5.1.2). Catalysed by pyrroline-5-carboxylate reductase: proC.
* L-1-Pyrroline-3-hydroxy-5-carboxylate => Hydroxyproline. Hydroxyproline + NADP+ <=> L-1-Pyrroline-3-hydroxy-5-carboxylate + NADPH + H+ (R03293, EC 1.5.1.2). Catalysed by pyrroline-5-carboxylate reductase: proC.
* L-erythro-4-Hydroxyglutamate => (4R)-4-Hydroxy-2-oxoglutarate. L-erythro-4-Hydroxyglutamate + 2-Oxoglutarate <=> (4R)-4-Hydroxy-2-oxoglutarate + L-Glutamate (R05052, EC 2.6.1.1). Catalysed by aspartate aminotransferase: OKW85_00320.
* L-erythro-4-Hydroxyglutamate => (4R)-4-Hydroxy-2-oxoglutarate. D-Aspartate + (4R)-4-Hydroxy-2-oxoglutarate <=> Oxaloacetate + L-erythro-4-Hydroxyglutamate (R05053, EC 2.6.1.21). Catalysed by D-alanine transaminase: OKW85_02220.

Modules complete in this genome:
* Proline biosynthesis, glutamate => proline (M00015)
